Methane metabolism in Neisseria polysaccharea
Subsystem of 489.7 (emmamglass/ProbioticsAndWomensHealth), a genome-scale metabolic model of Neisseria polysaccharea. It holds 7 reactions and 9 genes.
The model file names no subsystems; reactions are grouped by the subsystem or pathway that their identifiers have in BiGG, VMH, KEGG or MetaCyc, so a group may be only a fragment of its pathway.
The model names genes by KEGG entries, such as nmn:NMCC_1217. These are probably homologs, not this organism's own genes.

reaction | equation | compartment | EC | gene rule | PMID
rxn38970_c: RXN-2962 | S-(Hydroxymethyl)glutathione + NAD <-> S-Formylglutathione + NADH + H+ | cytosol | 1.-.-.-, 1.1.1.284 | nmn:NMCC_1217 | -
rxn38706_c: S-FORMYLGLUTATHIONE-HYDROLASE-RXN | H2O + S-Formylglutathione <-> GSH + Formate + H+ | cytosol | 3.1.2.12 | nmi:NMO_1146 | -
rxn07849_c: rxn07849 | Formylmethanofuran + H2O <-> Methanofuran + Formate | cytosol | 1.2.99.5 | mfo:Metfor_0930 or has:Halsa_2209 | -
rxn33750_c: Formate dehydrogenase (NADP+) | NADP + Formate -> NADPH + CO2 | cytosol | 1.17.1.10, 1.2.1.43 | geb:GM18_3695 | -
rxn31335_c: Fructose-Bisphosphate Aldolase, Putative | Glycerone-phosphate + Glyceraldehyde3-phosphate <-> D-fructose-1,6-bisphosphate | cytosol | 4.1.2.13 | nms:NMBM01240355_1799 | -
rxn31218_c: Fructose-1,6-Bisphosphatase, Putative / D-Fructose-1,6-Bisphosphate 1-Phosphohydrolase, Putative / Fbpase, Putative | D-fructose-1,6-bisphosphate + H2O <-> Phosphate + D-fructose-6-phosphate | cytosol | 3.1.3.11 | nmn:NMCC_0976 | -
rxn15964_c: 5,10-methylenetetrahydromethanopterin:glycine hydroxymethyltransferase | H4MPT + L-Serine <-> 5,10-Methylenetetrahydromethanopterin + H2O + Glycine | cytosol | 2.1.2.-, 2.1.2.1 | fnc:HMPREF0946_01282 or nma:NMA1254 | -

Genes: nmn:NMCC_0976, nmn:NMCC_1217, nms:NMBM01240355_1799, fnc:HMPREF0946_01282, nma:NMA1254, mfo:Metfor_0930, has:Halsa_2209, nmi:NMO_1146, geb:GM18_3695